Organism: Trinickia violacea. Proteins placed by automatic annotation (unreviewed entries).

Sub-pathway: protoheme from protoporphyrin-IX
Step 1 of 1: protoporphyrin ferrochelatase (EC 4.98.1.1); coproporphyrin ferrochelatase (EC 4.99.1.9). Genes: hemH (FAZ95_18435, A0A4V1EHP1)
  heme b + 2 H(+) = protoporphyrin IX + Fe(2+) [RHEA:22584]
  Fe-coproporphyrin III + 2 H(+) = coproporphyrin III + Fe(2+) [RHEA:49572]

Not placed at a step:
Other members. Genes: FAZ95_05060 (A0A4P8INV6)

Pathway: protoheme biosynthesis (porphyrin-containing compound metabolism) in Trinickia violacea.
